Pathway: Phosphonate and phosphinate metabolism - Mycobacterium saskatchewanense
KEGG pathway msak00440
Organism: Mycobacterium saskatchewanense (Prokaryotes > Bacteria > Actinomycetota > Mycobacterium)
Derived from the reference map by orthology, which does not show that the pathway is active here.
Class: Metabolism > Metabolism of other amino acids

Reactions:
Methylphosphonate => alpha-D-Ribose 1-methylphosphonate 5-triphosphate. ATP + Methylphosphonate <=> alpha-D-Ribose 1-methylphosphonate 5-triphosphate + Adenine (R10185, EC 2.7.8.37). Catalysed by alpha-D-ribose 1-methylphosphonate 5-triphosphate synthase subunit PhnL: phnL (MSAS_34300); alpha-D-ribose 1-methylphosphonate 5-triphosphate synthase subunit PhnI: MSAS_34280; alpha-D-ribose 1-methylphosphonate 5-triphosphate synthase subunit PhnH: phnH (MSAS_34270); alpha-D-ribose 1-methylphosphonate 5-triphosphate synthase subunit PhnG: MSAS_34260.
alpha-D-Ribose 1-methylphosphonate 5-triphosphate => alpha-D-Ribose 1-methylphosphonate 5-phosphate. alpha-D-Ribose 1-methylphosphonate 5-triphosphate + H2O <=> alpha-D-Ribose 1-methylphosphonate 5-phosphate + Diphosphate (R10186, EC 3.6.1.63). Catalysed by alpha-D-ribose 1-methylphosphonate 5-triphosphate diphosphatase: MSAS_34310.
